NAD(+) biosynthesis in Methylococcus geothermalis

Class: Cofactor biosynthesis. Proteins placed by automatic annotation (unreviewed entries).

Sub-pathway: iminoaspartate from L-aspartate (oxidase route)
Step 1 of 1: L-aspartate oxidase (EC 1.4.3.16). Genes: nadB (GNH96_09290, A0A858Q8R4)
  L-aspartate + O2 = iminosuccinate + H2O2 [RHEA:25876]

Sub-pathway: nicotinate D-ribonucleotide from nicotinate
Step 1 of 1: nicotinate phosphoribosyltransferase (EC 6.3.4.21). Genes: GNH96_00410 (A0A858Q418)
  5-phospho-alpha-D-ribose 1-diphosphate + nicotinate + ATP + H2O = nicotinate beta-D-ribonucleotide + ADP + phosphate + diphosphate [RHEA:36163]

Sub-pathway: quinolinate from iminoaspartate
Step 1 of 1: quinolinate synthase (EC 2.5.1.72). Genes: nadA (GNH96_13965, A0A858QAM0)
  iminosuccinate + dihydroxyacetone phosphate = quinolinate + phosphate + 2 H2O + H(+) [RHEA:25888]

Sub-pathway: nicotinate D-ribonucleotide from quinolinate
Step 1 of 1: nicotinate-nucleotide diphosphorylase (carboxylating) (EC 2.4.2.19). Genes: nadC (GNH96_02305, A0A858Q4Y6)
  nicotinate beta-D-ribonucleotide + CO2 + diphosphate = quinolinate + 5-phospho-alpha-D-ribose 1-diphosphate + 2 H(+) [RHEA:12733]

Sub-pathway: deamido-NAD(+) from nicotinate D-ribonucleotide
Step 1 of 1: nicotinate-nucleotide adenylyltransferase (EC 2.7.7.18). Genes: nadD (GNH96_13120, A0A858QAG3)
  nicotinate beta-D-ribonucleotide + ATP + H(+) = deamido-NAD(+) + diphosphate [RHEA:22860]

Sub-pathway: NAD(+) from deamido-NAD(+) (L-Gln route)
Step 1 of 1: NAD(+) synthase (glutamine-hydrolyzing) (EC 6.3.5.1). Genes: nadE (GNH96_08535, A0A858Q7Y0)
  deamido-NAD(+) + L-glutamine + ATP + H2O = L-glutamate + AMP + diphosphate + NAD(+) + H(+) [RHEA:24384]
